MapMan bin: RNA processing > pre-mRNA splicing > spliceosome assembly and disassembly > Intron-Lariat Spliceosome (ILS) complex > helicase component Prp43
Species: Capsicum annuum
Database: MapMan bin assignment (PLAZA 5.0)
Identifier: 16.2.7.3.3
Parent bin: RNA processing > pre-mRNA splicing > spliceosome assembly and disassembly > Intron-Lariat Spliceosome (ILS) complex

Genes assigned to this bin (1):
- CAN.G293.10
